L-serine biosynthesis in Pseudoalteromonas piscicida

Class: Amino-acid biosynthesis. Proteins placed by automatic annotation (unreviewed entries).

Sub-pathway: L-serine from 3-phospho-D-glycerate
Step 1 of 3: phosphoglycerate dehydrogenase (EC 1.1.1.95); 2-oxoglutarate reductase (EC 1.1.1.399). Genes: CEX98_09205 (A0A2A5JRB6)
  (2R)-3-phosphoglycerate + NAD(+) = 3-phosphooxypyruvate + NADH + H(+) [RHEA:12641]
  (R)-2-hydroxyglutarate + NAD(+) = 2-oxoglutarate + NADH + H(+) [RHEA:49612]
Step 2 of 3: phosphoserine transaminase (EC 2.6.1.52). Genes: serC (CEX98_17165, A0A2A5JM78)
  O-phospho-L-serine + 2-oxoglutarate = 3-phosphooxypyruvate + L-glutamate [RHEA:14329]
  4-(phosphooxy)-L-threonine + 2-oxoglutarate = (R)-3-hydroxy-2-oxo-4-phosphooxybutanoate + L-glutamate [RHEA:16573]
Step 3 of 3: phosphoserine phosphatase (EC 3.1.3.3). Genes: serB (CEX98_18655, A0A2A5JL94)
  O-phospho-L-serine + H2O = L-serine + phosphate [RHEA:21208]
  O-phospho-D-serine + H2O = D-serine + phosphate [RHEA:24873]
